Organism: Bifidobacterium callitrichos. Proteins placed by automatic annotation (unreviewed entries).

Sub-pathway: XMP from xanthine
Step 1 of 1: xanthine phosphoribosyltransferase (EC 2.4.2.22). Genes: xpt (CPA40_05305, A0A2T3GAE9)
  XMP + diphosphate = xanthine + 5-phospho-alpha-D-ribose 1-diphosphate [RHEA:10800]

Pathway: XMP biosynthesis via salvage pathway (purine metabolism) in Bifidobacterium callitrichos.
